D-alanine biosynthesis in Dictyobacter kobayashii

Class: Amino-acid biosynthesis. Proteins placed by automatic annotation (unreviewed entries).

Sub-pathway: D-alanine from L-alanine
Step 1 of 1: alanine racemase (EC 5.1.1.1). Genes: murF (KDK_16900, A0A402AFJ2)
  L-alanine = D-alanine [RHEA:20249]
